Organism: Pisum sativum
Source: MapMan bin assignment (PLAZA 5.0)

Bifunctional molybdopterin adenylyltransferase and molybdenumtransferase (1):
Psat2g023160

MapMan bin: Coenzyme metabolism > molybdenum cofactor biosynthesis > molybdenum ion insertion
Identifier: 7.1.3
Parent bin: Coenzyme metabolism > molybdenum cofactor biosynthesis
Child terms with annotated genes: Coenzyme metabolism > molybdenum cofactor biosynthesis > molybdenum ion insertion > bifunctional molybdopterin adenylyltransferase and molybdenumtransferase (CNX1) (1)
